Flagellar assembly - Candidatus Steffania adelgidicola
KEGG pathway sade02040
Organism: Candidatus Steffania adelgidicola (Prokaryotes > Bacteria > other Gammaproteobacteria > Steffania)
The steps and any description are KEGG's general ones. This genome's genes are matched to them by orthology.
Only part of this genome's gene assignments is listed here.
Class: Cellular Processes > Cell motility

## Genes
  rpoD (GFK82_00576): RNA polymerase primary sigma factor [K03086]
